Organism: Propionibacterium australiense. Proteins placed by automatic annotation (unreviewed entries).

Sub-pathway: XMP from IMP
Step 1 of 1: IMP dehydrogenase (EC 1.1.1.205). Genes: guaB (PROPAUS_1229, A0A383S5Q3)
  IMP + NAD(+) + H2O = XMP + NADH + H(+) [RHEA:11708]

Pathway: XMP biosynthesis via de novo pathway (purine metabolism) in Propionibacterium australiense.
